Organism: Salibacterium qingdaonense. Proteins placed by automatic annotation (unreviewed entries).

Sub-pathway: UMP from uracil
Step 1 of 1: uracil phosphoribosyltransferase (EC 2.4.2.9). Genes: upp (SAMN04488054_10719, A0A1I4L8C7)
  UMP + diphosphate = 5-phospho-alpha-D-ribose 1-diphosphate + uracil [RHEA:13017]

Pathway: UMP biosynthesis via salvage pathway (pyrimidine metabolism) in Salibacterium qingdaonense.
